(S)-3-hydroxy-3-methylglutaryl-CoA degradation in Rhodoferax sediminis

Class: Metabolic intermediate metabolism. Proteins placed by automatic annotation (unreviewed entries).

Sub-pathway: acetoacetate from (S)-3-hydroxy-3-methylglutaryl-CoA
Step 1 of 1: hydroxymethylglutaryl-CoA lyase (EC 4.1.3.4). Genes: EUB48_02190 (A0A515D771)
  (3S)-3-hydroxy-3-methylglutaryl-CoA = acetoacetate + acetyl-CoA [RHEA:24404]
